Glycerophospholipid metabolism in Bifidobacterium platyrrhinorum

Class: Membrane lipid metabolism. Proteins placed by automatic annotation (unreviewed entries).

Member: glycerol-3-phosphate dehydrogenase [NAD(P)(+)] (EC 1.1.1.94); glycerol-3-phosphate dehydrogenase (NAD(+)) (EC 1.1.1.8). Genes: gpsA (GFD21_09075, A0A6L9SWN4)
  sn-glycerol 3-phosphate + NAD(+) = dihydroxyacetone phosphate + NADH + H(+) [RHEA:11092]
  sn-glycerol 3-phosphate + NADP(+) = dihydroxyacetone phosphate + NADPH + H(+) [RHEA:11096]
